Protein homeostasis > ubiquitin-proteasome system > membrane-associated protein degradation > ER-associated protein degradation (ERAD) > delivery to proteasome > ubiquitin shuttling factor (DDI1)
Musa acuminata, MapMan bin assignment (PLAZA 5.0)

Identifier: 19.2.4.2.4.2
Parent bin: Protein homeostasis > ubiquitin-proteasome system > membrane-associated protein degradation > ER-associated protein degradation (ERAD) > delivery to proteasome

Genes assigned to this bin (1):
- Ma09_g22900
